Urea degradation in Glonium stellatum

Class: Nitrogen metabolism. Proteins placed by automatic annotation (unreviewed entries).

Sub-pathway: CO(2) and NH(3) from urea (urease route)
Step 1 of 1: urease (EC 3.5.1.5). Genes: AOQ84DRAFT_395806 (A0A8E2JWZ5)
  urea + 2 H2O + H(+) = hydrogencarbonate + 2 NH4(+) [RHEA:20557]
